Gluconeogenesis in Phenylobacterium kunshanense

Class: Carbohydrate biosynthesis. Proteins placed by automatic annotation (unreviewed entries).

Member: phosphoenolpyruvate carboxykinase (GTP) (EC 4.1.1.32). Genes: pckG (DJ019_10105, A0A328BIW4)
  oxaloacetate + GTP = phosphoenolpyruvate + GDP + CO2 [RHEA:10388]
Member: pyruvate, water dikinase (EC 2.7.9.2). Genes: DJ019_08815 (A0A328BFU0)
  pyruvate + ATP + H2O = phosphoenolpyruvate + AMP + phosphate + 2 H(+) [RHEA:11364]
Member: glucose-6-phosphate isomerase (EC 5.3.1.9). Genes: pgi (DJ019_13110, A0A328BDW5)
  alpha-D-glucose 6-phosphate = beta-D-fructose 6-phosphate [RHEA:11816]
Member: triose-phosphate isomerase (EC 5.3.1.1). Genes: tpiA (DJ019_02665, A0A328BSW3)
  D-glyceraldehyde 3-phosphate = dihydroxyacetone phosphate [RHEA:18585]
